MapMan bin: Protein biosynthesis > organelle machinery > mitochondrial ribosome > large ribosomal subunit proteome > component mtRPL21
Species: Tripterygium wilfordii
Database: MapMan bin assignment (PLAZA 5.0)
Identifier: 17.7.1.1.20
Parent bin: Protein biosynthesis > organelle machinery > mitochondrial ribosome > large ribosomal subunit proteome

Genes assigned to this bin (1):
- TWI38G1171
